Organism: Thermolongibacillus altinsuensis. Proteins placed by automatic annotation (unreviewed entries).

Sub-pathway: NH(3) and pyruvate from L-alanine
Step 1 of 1: alanine dehydrogenase (EC 1.4.1.1). Genes: EDD69_10267 (A0A4V2QAI8)
  L-alanine + NAD(+) + H2O = pyruvate + NH4(+) + NADH + H(+) [RHEA:18405]

Pathway: L-alanine degradation via dehydrogenase pathway (amino-acid degradation) in Thermolongibacillus altinsuensis.
